Organism: Corynebacterium gallinarum. Proteins placed by automatic annotation (unreviewed entries).

Member: trehalose-phosphatase (EC 3.1.3.12). Genes: otsB (H9627_06910, A0A8I0LFN8)
  alpha,alpha-trehalose 6-phosphate + H2O = alpha,alpha-trehalose + phosphate [RHEA:23420]
Other members. Genes: treZ (H9627_00965, A0A8I0LGP0)

Pathway: trehalose biosynthesis (glycan biosynthesis) in Corynebacterium gallinarum.
